Propanoyl-CoA degradation in Camarhynchus parvulus

Class: Metabolic intermediate metabolism. Proteins placed by automatic annotation (unreviewed entries).

Sub-pathway: succinyl-CoA from propanoyl-CoA
Step 1 of 3: propionyl-CoA carboxylase (EC 6.4.1.3). Genes: PCCA (A0A8C3M7Y4)
  propanoyl-CoA + hydrogencarbonate + ATP = (S)-methylmalonyl-CoA + ADP + phosphate + H(+) [RHEA:23720]
  butanoyl-CoA + hydrogencarbonate + ATP = (2S)-ethylmalonyl-CoA + ADP + phosphate + H(+) [RHEA:59520]
